Organism: Rattus norvegicus (translated from human by orthology)
Evidence: text mining, prediction, high-throughput screens or automatic expansion of pathway diagrams; not curated as such by hand

Text-mined or predicted regulation:
Transcription factors without a cited paper, each regulates transcription of [this gene product]: A0A0A0MY02, A0A0G2K7Q3, A0A8I6AMA1, A6HC66, A6K4S7, A6K7B1, A6KC47, Adnp, Atf3, Cebpd, Clock, Creb1, E2f6, Eomes, Epas1, Esrra, Fosl1, Fosl2, Foxk2, Foxm1, Foxp2, Gata6, Grhl2, Hhex, Hnf4g, Hsf1, Ikzf1, Jun, Jund, Kdm5b, Klf5, Max, Maz, Mxi1, Myc, Mynn, Myod1, Neurod1, Nfe2l2, Nr2f1, Nr2f2, Nr2f6, Nr3c1, Nrif1, Pgr, Prdm14, Q6MG87, Runx2, Smad1, Smad3, Snai2, Sp1, Tcf12, Tead4, Terf1, Terf2, Tfap2a, Twist1, Usf2, Yy1, Zbtb7a, Zfp658, Zkscan1, Znf143, Znf750 [ReMap, DoRothEA confidence D]; A0A8I5ZJF5, A0A8I5ZMT2, Rxra [ARACNe-GTEx, ReMap, DoRothEA confidence C]; A0A8I5ZMQ8, Egr1, Hnf4a, Mitf, Tp53, Zfp263 [PAZAR, ReMap, DoRothEA confidence B]; A0A8I5ZW83, A6IUK8, Tp63 [HOCOMOCO, ReMap, DoRothEA confidence C]; Esr1 [ENCODE-proximal, PAZAR, ReMap, DoRothEA confidence B]; Fos, Foxa1 [PAZAR, DoRothEA confidence D]; Gata2 [ENCODE-proximal, PAZAR, DoRothEA confidence D]; Nfic [ARACNe-GTEx, HOCOMOCO, ReMap, DoRothEA confidence B]; Tfap2c [JASPAR, PAZAR, ReMap, DoRothEA confidence B]

Target: Ndst1
Identifier: Q02353
Protein name: Bifunctional heparan sulfate N-deacetylase/N-sulfotransferase 1